L-serine biosynthesis in Streptomyces diacarni

Class: Amino-acid biosynthesis. Proteins placed by automatic annotation (unreviewed entries).

Sub-pathway: L-serine from 3-phospho-D-glycerate
Step 1 of 3: phosphoglycerate dehydrogenase (EC 1.1.1.95); 2-oxoglutarate reductase (EC 1.1.1.399). Genes: DTL70_24360 (A0A367ER17)
  (2R)-3-phosphoglycerate + NAD(+) = 3-phosphooxypyruvate + NADH + H(+) [RHEA:12641]
  (R)-2-hydroxyglutarate + NAD(+) = 2-oxoglutarate + NADH + H(+) [RHEA:49612]
Step 2 of 3: phosphoserine transaminase (EC 2.6.1.52). Genes: serC (DTL70_03090, A0A367FER9)
  O-phospho-L-serine + 2-oxoglutarate = 3-phosphooxypyruvate + L-glutamate [RHEA:14329]
  4-(phosphooxy)-L-threonine + 2-oxoglutarate = (R)-3-hydroxy-2-oxo-4-phosphooxybutanoate + L-glutamate [RHEA:16573]
Step 3 of 3: phosphoserine phosphatase (EC 3.1.3.3). Genes: serB (DTL70_06015, A0A367FB03)
  O-phospho-L-serine + H2O = L-serine + phosphate [RHEA:21208]
  O-phospho-D-serine + H2O = D-serine + phosphate [RHEA:24873]
